Ribosome 50S subunit in Pararhizobium T808

Genome GCF_029277445.1 (Alphaproteobacteria); 32 of 33 orthologous groups present.

- RplA, Ribosomal protein L1 (COG0081): PYR65_RS14860 (WP_060636273.1, 232 aa)
- RplB, Ribosomal protein L2 (COG0090): PYR65_RS14790 (WP_060638394.1, 278 aa)
- RplC, Ribosomal protein L3 (COG0087): PYR65_RS14805 (WP_060638397.1, 226 aa)
- RplD, Ribosomal protein L4 (COG0088): PYR65_RS14800 (WP_060638396.1, 206 aa)
- RplE, Ribosomal protein L5 (COG0094): PYR65_RS14745 (WP_060638391.1, 186 aa)
- RplF, Ribosomal protein L6P/L9E (COG0097): PYR65_RS14730 (WP_060638390.1, 178 aa)
- RplI, Ribosomal protein L9 (COG0359): PYR65_RS16055 (WP_060641348.1, 191 aa)
- RplJ, Ribosomal protein L10 (COG0244): PYR65_RS14855 (WP_037103356.1, 173 aa)
- RplK, Ribosomal protein L11 (COG0080): PYR65_RS14865 (WP_060636274.1, 143 aa)
- RplL, Ribosomal protein L7/L12 (COG0222): PYR65_RS14850 (WP_060636272.1, 125 aa)
- RplM, Ribosomal protein L13 (COG0102): PYR65_RS15450 (WP_060641245.1, 154 aa)
- RplN, Ribosomal protein L14 (COG0093): PYR65_RS14755 (WP_018328276.1, 122 aa)
- RplO, Ribosomal protein L15 (COG0200): PYR65_RS14710 (WP_060638389.1, 156 aa)
- RplP, Ribosomal protein L16/L10AE (COG0197): PYR65_RS14770 (WP_018239489.1, 137 aa)
- RplQ, Ribosomal protein L17 (COG0203): PYR65_RS14680 (WP_060638386.1, 141 aa)
- RplR, Ribosomal protein L18 (COG0256): PYR65_RS14725 (WP_037100619.1, 120 aa)
- RplS, Ribosomal protein L19 (COG0335): PYR65_RS02860 (WP_276119825.1, 186 aa)
- RplT, Ribosomal protein L20 (COG0292): PYR65_RS00810 (WP_060637879.1, 134 aa)
- RplV, Ribosomal protein L22 (COG0091): PYR65_RS14780 (WP_018328280.1, 129 aa)
- RplW, Ribosomal protein L23 (COG0089): PYR65_RS14795 (WP_060638395.1, 97 aa)
- RplX, Ribosomal protein L24 (COG0198): PYR65_RS14750 (WP_060638392.1, 103 aa)
- RplY, Ribosomal protein L25 (general stress protein Ctc) (COG1825): PYR65_RS08975 (WP_276120721.1, 203 aa)
- RpmA, Ribosomal protein L27 (COG0211): PYR65_RS02120 (WP_276119714.1, 89 aa)
- RpmB, Ribosomal protein L28 (COG0227): PYR65_RS06785 (WP_037099739.1, 100 aa)
- RpmC, Ribosomal protein L29 (COG0255): PYR65_RS14765 (WP_037100598.1, 66 aa)
- RpmD, Ribosomal protein L30/L7E (COG1841): PYR65_RS14715 (WP_037100625.1, 67 aa)
- RpmE, Ribosomal protein L31 (COG0254): PYR65_RS05905 (WP_037099961.1, 73 aa)
- RpmF, Ribosomal protein L32 (COG0333): PYR65_RS02580 (WP_037097119.1, 61 aa)
- RpmG, Ribosomal protein L33 (COG0267): PYR65_RS15145 (WP_037107821.1, 55 aa)
- RpmH, Ribosomal protein L34 (COG0230): PYR65_RS20395 (WP_037104763.1, 45 aa)
- RpmI, Ribosomal protein L35 (COG0291): PYR65_RS00805 (WP_018323613.1, 67 aa)
- RpmJ, Ribosomal protein L36 (COG0257): PYR65_RS05825 (WP_034855034.1, 41 aa)
Not found in this genome: RplU (COG0261)
